Organism: Sphingomonas endophytica. Proteins placed by automatic annotation (unreviewed entries).

Sub-pathway: IMP from 5-formamido-1-(5-phospho-D-ribosyl)imidazole-4-carboxamide
Step 1 of 1: IMP cyclohydrolase (EC 3.5.4.10); phosphoribosylaminoimidazolecarboxamide formyltransferase (EC 2.1.2.3). Genes: purH (NS334_03710, A0A147I896)
  IMP + H2O = 5-formamido-1-(5-phospho-D-ribosyl)imidazole-4-carboxamide [RHEA:18445]
  (6R)-10-formyltetrahydrofolate + 5-amino-1-(5-phospho-beta-D-ribosyl)imidazole-4-carboxamide = 5-formamido-1-(5-phospho-D-ribosyl)imidazole-4-carboxamide + (6S)-5,6,7,8-tetrahydrofolate [RHEA:22192]

Sub-pathway: N(1)-(5-phospho-D-ribosyl)glycinamide from 5-phospho-alpha-D-ribose 1-diphosphate
Step 1 of 2: amidophosphoribosyltransferase (EC 2.4.2.14). Genes: purF (NS334_00870, A0A147IAA7)
  5-phospho-beta-D-ribosylamine + L-glutamate + diphosphate = 5-phospho-alpha-D-ribose 1-diphosphate + L-glutamine + H2O [RHEA:14905]
Step 2 of 2: phosphoribosylamine--glycine ligase (EC 6.3.4.13). Genes: purD (NS334_04710, A0A147I6X2)
  5-phospho-beta-D-ribosylamine + glycine + ATP = N(1)-(5-phospho-beta-D-ribosyl)glycinamide + ADP + phosphate + H(+) [RHEA:17453]

Sub-pathway: N(2)-formyl-N(1)-(5-phospho-D-ribosyl)glycinamide from N(1)-(5-phospho-D-ribosyl)glycinamide (10-formyl THF route)
Step 1 of 1: phosphoribosylglycinamide formyltransferase 1 (EC 2.1.2.2). Genes: NS334_03920 (A0A147I7S9)
  N(1)-(5-phospho-beta-D-ribosyl)glycinamide + (6R)-10-formyltetrahydrofolate = N(2)-formyl-N(1)-(5-phospho-beta-D-ribosyl)glycinamide + (6S)-5,6,7,8-tetrahydrofolate + H(+) [RHEA:15053]

Sub-pathway: 5-amino-1-(5-phospho-D-ribosyl)imidazole from N(2)-formyl-N(1)-(5-phospho-D-ribosyl)glycinamide
Step 1 of 2: phosphoribosylformylglycinamidine synthase (EC 6.3.5.3). Genes: purS (NS334_10690, A0A147I1A9)
  N(2)-formyl-N(1)-(5-phospho-beta-D-ribosyl)glycinamide + L-glutamine + ATP + H2O = 2-formamido-N(1)-(5-O-phospho-beta-D-ribosyl)acetamidine + L-glutamate + ADP + phosphate + H(+) [RHEA:17129]
Step 1 of 2: phosphoribosylformylglycinamidine synthase (EC 6.3.5.3); glutaminase (EC 3.5.1.2). Genes: purQ (NS334_10685, A0A147I1C9)
  N(2)-formyl-N(1)-(5-phospho-beta-D-ribosyl)glycinamide + L-glutamine + ATP + H2O = 2-formamido-N(1)-(5-O-phospho-beta-D-ribosyl)acetamidine + L-glutamate + ADP + phosphate + H(+) [RHEA:17129]
  L-glutamine + H2O = L-glutamate + NH4(+) [RHEA:15889]
Step 2 of 2: phosphoribosylformylglycinamidine cyclo-ligase (EC 6.3.3.1). Genes: purM (NS334_03925, A0A147I801)
  2-formamido-N(1)-(5-O-phospho-beta-D-ribosyl)acetamidine + ATP = 5-amino-1-(5-phospho-beta-D-ribosyl)imidazole + ADP + phosphate + H(+) [RHEA:23032]

Sub-pathway: 5-amino-1-(5-phospho-D-ribosyl)imidazole-4-carboxylate from 5-amino-1-(5-phospho-D-ribosyl)imidazole (N5-CAIR route)
Step 1 of 2: 5-(carboxyamino)imidazole ribonucleotide synthase (EC 6.3.4.18). Genes: purK (NS334_13055, A0A147HYZ1)
  5-amino-1-(5-phospho-beta-D-ribosyl)imidazole + hydrogencarbonate + ATP = 5-carboxyamino-1-(5-phospho-D-ribosyl)imidazole + ADP + phosphate + 2 H(+) [RHEA:19317]
Step 2 of 2: 5-(carboxyamino)imidazole ribonucleotide mutase (EC 5.4.99.18). Genes: purE (NS334_13050, A0A147HZ48)
  5-carboxyamino-1-(5-phospho-D-ribosyl)imidazole + H(+) = 5-amino-1-(5-phospho-D-ribosyl)imidazole-4-carboxylate [RHEA:13193]

Sub-pathway: 5-amino-1-(5-phospho-D-ribosyl)imidazole-4-carboxamide from 5-amino-1-(5-phospho-D-ribosyl)imidazole-4-carboxylate
Step 1 of 2: phosphoribosylaminoimidazolesuccinocarboxamide synthase (EC 6.3.2.6). Genes: purC (NS334_10695, A0A147I1I3)
  5-amino-1-(5-phospho-D-ribosyl)imidazole-4-carboxylate + L-aspartate + ATP = (2S)-2-[5-amino-1-(5-phospho-beta-D-ribosyl)imidazole-4-carboxamido]succinate + ADP + phosphate + 2 H(+) [RHEA:22628]
Step 2 of 2: adenylosuccinate lyase (EC 4.3.2.2). Genes: NS334_06930 (A0A147I5A0)
  (2S)-2-[5-amino-1-(5-phospho-beta-D-ribosyl)imidazole-4-carboxamido]succinate = 5-amino-1-(5-phospho-beta-D-ribosyl)imidazole-4-carboxamide + fumarate [RHEA:23920]
  N(6)-(1,2-dicarboxyethyl)-AMP = fumarate + AMP [RHEA:16853]

Sub-pathway: formate from 10-formyl-5,6,7,8-tetrahydrofolate
Step 1 of 1: formyltetrahydrofolate deformylase (EC 3.5.1.10). Genes: purU (NS334_13525, A0A147HYH3)
  (6R)-10-formyltetrahydrofolate + H2O = (6S)-5,6,7,8-tetrahydrofolate + formate + H(+) [RHEA:19833]

Pathway: IMP biosynthesis via de novo pathway (purine metabolism) in Sphingomonas endophytica.
